L-tryptophan biosynthesis in Marininema mesophilum

Class: Amino-acid biosynthesis. Proteins placed by automatic annotation (unreviewed entries).

Sub-pathway: L-tryptophan from chorismate
Step 1 of 5: anthranilate synthase (EC 4.1.3.27). Genes: trpE (SAMN05444487_104209, A0A1H2USX4)
  chorismate + L-glutamine = anthranilate + pyruvate + L-glutamate + H(+) [RHEA:21732]
Step 2 of 5: anthranilate phosphoribosyltransferase (EC 2.4.2.18). Genes: trpD (SAMN05444487_104210, A0A1H2UST2)
  N-(5-phospho-beta-D-ribosyl)anthranilate + diphosphate = 5-phospho-alpha-D-ribose 1-diphosphate + anthranilate [RHEA:11768]
Step 3 of 5: phosphoribosylanthranilate isomerase (EC 5.3.1.24). Genes: trpF (SAMN05444487_104212, A0A1H2UT45)
  N-(5-phospho-beta-D-ribosyl)anthranilate = 1-(2-carboxyphenylamino)-1-deoxy-D-ribulose 5-phosphate [RHEA:21540]
Step 4 of 5: indole-3-glycerol-phosphate synthase (EC 4.1.1.48). Genes: trpC (SAMN05444487_104211, A0A1H2UT03)
  1-(2-carboxyphenylamino)-1-deoxy-D-ribulose 5-phosphate + H(+) = (1S,2R)-1-C-(indol-3-yl)glycerol 3-phosphate + CO2 + H2O [RHEA:23476]
Step 5 of 5: tryptophan synthase (EC 4.2.1.20). Genes: trpB (SAMN05444487_104213, A0A1H2UT64), trpA (SAMN05444487_104214, A0A1H2UUP6)
  (1S,2R)-1-C-(indol-3-yl)glycerol 3-phosphate + L-serine = D-glyceraldehyde 3-phosphate + L-tryptophan + H2O [RHEA:10532]
